# Secondary metabolism > terpenoids > terpene biosynthesis

Organism: Ceratophyllum demersum
Source: MapMan bin assignment (PLAZA 5.0)

Secondary metabolism > terpenoids > terpene biosynthesis > mono-/sesquiterpene-/diterpene synthase (3):
CDE05G1748, CDE11G1096, CDE11G1249

Secondary metabolism > terpenoids > terpene biosynthesis > triterpenoid synthase (1):
CDE05G2327

Identifier: 9.1.4
Parent bin: Secondary metabolism > terpenoids
Child terms with annotated genes: Secondary metabolism > terpenoids > terpene biosynthesis > mono-/sesquiterpene-/diterpene synthase (3); Secondary metabolism > terpenoids > terpene biosynthesis > triterpenoid synthase (1)
